Organism: Lactuca sativa
Source: MapMan bin assignment (PLAZA 5.0)

Component (1):
Lsat_1_v5_gn_6_40560

Component UBN (2):
Lsat_1_v5_gn_1_7800, Lsat_1_v5_gn_6_110261

Component CABIN1 (1):
Lsat_1_v5_gn_3_109020

MapMan bin: Chromatin organisation > histone chaperone activities > HIRA histone chaperone complex
Identifier: 12.2.3
Parent bin: Chromatin organisation > histone chaperone activities
Child terms with annotated genes: Chromatin organisation > histone chaperone activities > HIRA histone chaperone complex > component HIRA (1); Chromatin organisation > histone chaperone activities > HIRA histone chaperone complex > component UBN (2); Chromatin organisation > histone chaperone activities > HIRA histone chaperone complex > component CABIN1 (1)
